A KEGG organism pathway
Organism: Gemmata obscuriglobus (Prokaryotes > Bacteria > Planctomycetota > Gemmata)
Genes are placed on KEGG's reference pathway by orthology. The organism may not use every step.

Reaction sequence 1:
1. D-Fructose 6-phosphate <=> D-Mannose 6-phosphate. D-Mannose 6-phosphate <=> D-Fructose 6-phosphate (R00772, EC 5.3.1.8). Catalysed by mannose-6-phosphate isomerase: C1280_30735.
2. D-Mannose 6-phosphate <=> D-Mannose 1-phosphate (R01818, EC 5.4.2.8). Catalysed by phosphomannomutase: glmM (C1280_12580).
3. D-Mannose 1-phosphate => GDP-mannose. GTP + D-Mannose 1-phosphate <=> Diphosphate + GDP-mannose (R00885, EC 2.7.7.13). Catalysed by mannose-1-phosphate guanylyltransferase: C1280_16115.

Reaction sequence 2:
1. GDP-mannose => GDP-4-dehydro-6-deoxy-D-mannose. GDP-mannose <=> GDP-4-dehydro-6-deoxy-D-mannose + H2O (R00888, EC 4.2.1.47). Catalysed by GDPmannose 4,6-dehydratase: gmd (C1280_12465).
2. GDP-4-dehydro-6-deoxy-D-mannose <=> GDP-6-deoxy-D-mannose. GDP-6-deoxy-D-mannose + NAD+ <=> GDP-4-dehydro-6-deoxy-D-mannose + NADH + H+ (R03397, EC 1.1.1.281). Catalysed by GDP-4-dehydro-6-deoxy-D-mannose reductase: C1280_12470. Alternatively: GDP-6-deoxy-D-mannose + NADP+ <=> GDP-4-dehydro-6-deoxy-D-mannose + NADPH + H+ (R03399, EC 1.1.1.281). Catalysed by GDP-4-dehydro-6-deoxy-D-mannose reductase: C1280_12470.

Further reactions:
  GDP-4-dehydro-6-deoxy-D-mannose => GDP-L-fucose. GDP-L-fucose + NADP+ <=> GDP-4-dehydro-6-deoxy-D-mannose + NADPH + H+ (R05692, EC 1.1.1.271). Catalysed by GDP-L-fucose synthase: C1280_05610, C1280_21685, C1280_25740.
  D-Fructose => D-Fructose 6-phosphate. ATP + D-Fructose <=> ADP + D-Fructose 6-phosphate (R00760, EC 2.7.1.4). Catalysed by fructokinase: C1280_31295.
  D-Fructose 6-phosphate => D-Fructose 1,6-bisphosphate. ATP + D-Fructose 6-phosphate <=> ADP + D-Fructose 1,6-bisphosphate (R00756, EC 2.7.1.11). Catalysed by 6-phosphofructokinase 1: C1280_01450; ATP-dependent phosphofructokinase / diphosphate-dependent phosphofructokinase: C1280_21520.
  D-Fructose 6-phosphate <=> D-Fructose 1,6-bisphosphate. Diphosphate + D-Fructose 6-phosphate <=> Orthophosphate + D-Fructose 1,6-bisphosphate (R00764, EC 2.7.1.90). Catalysed by ATP-dependent phosphofructokinase / diphosphate-dependent phosphofructokinase: C1280_21520.
  D-Glyceraldehyde 3-phosphate <=> Glycerone phosphate (R01015, EC 5.3.1.1). Catalysed by triosephosphate isomerase (TIM): C1280_04150.
  Fructan => D-Fructose. Fructan(n+1) + H2O <=> D-Fructose + Fructan(n) (R00879, EC 3.2.1.80). Catalysed by fructan beta-fructosidase: C1280_29940.
  2-Dehydro-3-deoxy-L-rhamnonate => 2,4-Diketo-3-deoxy-L-fuconate. 2-Dehydro-3-deoxy-L-rhamnonate + NAD+ <=> 2,4-Diketo-3-deoxy-L-fuconate + NADH + H+ (R11339, EC 1.1.1.401). Catalysed by 2-dehydro-3-deoxy-L-rhamnonate dehydrogenase (NAD+): C1280_17780.
  alpha-D-Glucose <=> D-Fructose (R00878, EC 5.3.1.5). Catalysed by xylose isomerase: xylA (C1280_03885).
  D-Allose 6-phosphate <=> D-Allulose 6-phosphate (R09030, EC 5.3.1.6). Catalysed by ribose 5-phosphate isomerase B: rpiB (C1280_23960).

This pathway is Fructose and mannose metabolism - Gemmata obscuriglobus.
KEGG pathway gog00051
Class: Metabolism > Carbohydrate metabolism

Modules complete in this genome:
  GDP-L-Fuc biosynthesis, GDP-Man => GDP-L-Fuc (M01016)
  GDP-Man biosynthesis, Fru-6P => GDP-Man (M01000)
  GDP-D-Rha biosynthesis, GDP-Man => GDP-D-Rha (M01018)
